Sulfur metabolism - Sphingomonas hengshuiensis
KEGG pathway sphi00920
Organism: Sphingomonas hengshuiensis (Prokaryotes > Bacteria > Alphaproteobacteria > Sphingomonas)
The steps and any description are KEGG's general ones. This genome's genes are matched to them by orthology.
Class: Metabolism > Energy metabolism

Cysteine biosynthesis, serine => cysteine (module M00021, complete in this genome)
1) L-Serine => O-Acetyl-L-serine. L-Serine + Acetyl-CoA <=> O-Acetyl-L-serine + CoA (R00586, EC 2.3.1.30). Catalysed by serine O-acetyltransferase: TS85_13975.
2) O-Acetyl-L-serine + Hydrogen sulfide => L-Cysteine. O-Acetyl-L-serine + Hydrogen sulfide <=> L-Cysteine + Acetate (R00897, EC 2.5.1.47). Catalysed by cysteine synthase: TS85_06805, TS85_10090.

Assimilatory sulfate reduction, sulfate => H2S (module M00176, partly present)
1) Sulfate <=> Adenylyl sulfate. ATP + Sulfate <=> Diphosphate + Adenylyl sulfate (R00529, EC 2.7.7.4). Catalysed by bifunctional enzyme CysN/CysC: TS85_13705; sulfate adenylyltransferase subunit 2: TS85_13700.
2) Adenylyl sulfate => 3'-Phosphoadenylyl sulfate. ATP + Adenylyl sulfate <=> ADP + 3'-Phosphoadenylyl sulfate (R00509, EC 2.7.1.25). Catalysed by bifunctional enzyme CysN/CysC: TS85_13705.
3) 3'-Phosphoadenylyl sulfate => Sulfite. Thioredoxin + 3'-Phosphoadenylyl sulfate <=> Thioredoxin disulfide + Sulfite + Adenosine 3',5'-bisphosphate (R02021, EC 1.8.4.8). Catalysed by phosphoadenosine phosphosulfate reductase: TS85_09255.
4) Sulfite <=> Hydrogen sulfide. Hydrogen sulfide + 3 NADP+ + 3 H2O <=> Sulfite + 3 NADPH + 3 H+ (R00858, EC 1.8.1.2). Catalysed by sulfite reductase (NADPH) hemoprotein beta-component: TS85_09245.

Further reactions
3-(Methylthio)propanoyl-CoA => 3-(Methylthio)acryloyl-CoA. 3-(Methylthio)propanoyl-CoA + Acceptor <=> 3-(Methylthio)acryloyl-CoA + Reduced acceptor (R11130, EC 1.3.99.41). Catalysed by 3-(methylsulfanyl)propanoyl-CoA dehydrogenase: TS85_06775, TS85_21615.
3'-Phosphoadenylyl sulfate => Adenylyl sulfate. 3'-Phosphoadenylyl sulfate + H2O <=> Adenylyl sulfate + Orthophosphate (R00508, EC 3.1.3.7). Catalysed by 3'(2'), 5'-bisphosphate nucleotidase: TS85_13810.
O-Succinyl-L-homoserine + Hydrogen sulfide => Succinate + L-Homocysteine. O-Succinyl-L-homoserine + Hydrogen sulfide <=> L-Homocysteine + Succinate (R01288, EC 2.5.1.-). Catalysed by O-succinylhomoserine sulfhydrylase: TS85_03040.
Thiosulfate => Sulfite. Thiosulfate + Cyanide ion <=> Sulfite + Thiocyanate (R01931, EC 2.8.1.1). Catalysed by thiosulfate/3-mercaptopyruvate sulfurtransferase: sseA (TS85_17625).
L-Homoserine => O-Succinyl-L-homoserine. Succinyl-CoA + L-Homoserine <=> CoA + O-Succinyl-L-homoserine (R01777, EC 2.3.1.46). Catalysed by homoserine O-acetyltransferase/O-succinyltransferase: metX (TS85_19725).
Alkanesulfonate => Sulfite. Alkanesulfonate + Reduced FMN + Oxygen <=> Aldehyde + FMN + Sulfite + H2O (R07210, EC 1.14.14.5). Catalysed by FMN reductase: TS85_04560, TS85_19440; alkanesulfonate monooxygenase: TS85_00700.
Methanesulfonic acid => Sulfite. Methanesulfonic acid + Reduced FMN + Oxygen <=> FMN + Sulfite + H2O + Formaldehyde (R10206, EC 1.14.14.34, 1.14.14.5). Catalysed by FMN reductase: TS85_04560, TS85_19440; alkanesulfonate monooxygenase: TS85_00700.

Other genes on the map
TS85_00675: nitrate ABC transporter substrate-binding protein [K15553]
TS85_00680: ABC transporter permease [K15554]
TS85_00685: ABC transporter permease [K15554]

Modules complete in this genome
Cysteine biosynthesis, serine => cysteine (M00021)
